Organism: Mus musculus (translated from human by orthology)

Regulation collected from pathway and interaction resources:
1. Neurl1 (E3 ubiquitin-protein ligase NEURL1) inhibits [this gene product] [SIGNOR; PMID 31068605]
2. Signalling regulators without a cited paper, each activates [this gene product]: Ar, Pou2f1 [Wang]
3. Gata2 (Endothelial transcription factor GATA-2) induces transcription of [this gene product] [PAZAR, Pavlidis2021, DoRothEA confidence D; PMID 17679089]
4. Gli1 (Transcription activator GLI1) induces transcription of [this gene product] [TFactS; PMID 19095649]
5. Binding partners, no direction known: [this gene product] [HINT, HPRD; PMID 15210993, 18757755, 19919087, 20121115, 21483814, 22985069, 23025719, 26316540, 26871637, 30916555, 36475653, 16189514]; Phyhipl [HPRD, HuRI, SPIKE; PMID 16189514]; Trim32 [HINT, HPRD, HuRI, IntAct, SPIKE; PMID 25910212, 26871637, 16189514, 19060904, 25416956, 31515488, 32296183, 16713569]

Target: Pde9a
Identifier: O70628
Protein name: High affinity cGMP-specific 3',5'-cyclic phosphodiesterase 9A